Gut microbiome atlas model msp_1834: Arginine and proline metabolism
Organism: unclassified Prevotellaceae (metagenomic species pangenome msp_1834)
12 reactions.
The model file names no subsystems; reactions are grouped by the subsystem or pathway that their identifiers have in BiGG, VMH, KEGG or MetaCyc, so a group may be only a fragment of its pathway.

- L-Arginine + H+ => CO2 + Agmatine in the cytosol. L-Arginine carboxy-lyase (EC 4.1.1.19), no gene assigned.
- H2O + Agmatine => NH3 + N-Carbamoylputrescine in the cytosol. Agmatine iminohydrolase (EC 3.5.3.12), no gene assigned.
- H2O + 2 H+ + N-Carbamoylputrescine => CO2 + NH3 + Putrescine in the cytosol. N-Carbamoylputrescine amidohydrolase (EC 3.5.1.53), no gene assigned.
- Acetyl-CoA + Putrescine => CoA + H+ + N-Acetylputrescine in the cytosol. Acetyl-CoA:alkane-alpha,omega-diamine N-acetyltransferase (EC 2.3.1.57), no gene assigned.
- 2-Oxoglutarate + Putrescine <=> L-Glutamate + 4-Aminobutanal in the cytosol. putrescine:2-oxoglutarate aminotransferase (EC 2.6.1.29, 2.6.1.82), no gene assigned.
- 2-Oxoglutarate + N-Acetylornithine <=> L-Glutamate + 2-Acetamido-5-oxopentanoate in the cytosol. N2-Acetyl-L-ornithine:2-oxoglutarate aminotransferase (EC 2.6.1.11), no gene assigned.
- NADP + Phosphate + 2-Acetamido-5-oxopentanoate <=> NADPH + n-acetylglutamyl-phosphate in the cytosol. N-Acetyl-L-glutamate-5-semialdehyde:NADP+ 5-oxidoreductase (EC 1.2.1.38), no gene assigned.
- ATP + H+ + N-Acetyl-L-glutamate <=> ADP + n-acetylglutamyl-phosphate in the cytosol. ATP:N-acetyl-L-glutamate 5-phosphotransferase (EC 2.7.2.8), no gene assigned.
- H2O + NAD + 4-Aminobutanal => NADH + 2 H+ + GABA in the cytosol. 4-aminobutanal:NAD+ 1-oxidoreductase (EC 1.2.1.19, 1.2.1.3), no gene assigned.
- H2O + Homocarnosine <=> L-Histidine + GABA in the cytosol. alpha-Aminobutyryl histidine hydrolase (EC 3.4.13.3), no gene assigned.
- H2O + N-Acetylornithine => Acetate + Ornithine in the cytosol. N2-Acetyl-L-ornithine amidohydrolase (EC 3.5.1.14, 3.5.1.16), no gene assigned.
- Carbamoylphosphate + N2-Succinyl-L-ornithine <=> Phosphate + N-Succinyl-L-citrulline in the cytosol. carbamoyl-phosphate:N2-succinyl-L-ornithine carbamoyltransferase (EC 2.1.3.11), no gene assigned.